Organism: Durio zibethinus
Source: MapMan bin assignment (PLAZA 5.0)

Genes assigned to this bin (1):
- Duzib138G1247

MapMan bin: Protein biosynthesis > ribosome biogenesis > rRNA biosynthesis > post-transcriptional rRNA modification > methylation > rRNA adenosine dimethylase (PFC)
Identifier: 17.1.1.2.1.3
Parent bin: Protein biosynthesis > ribosome biogenesis > rRNA biosynthesis > post-transcriptional rRNA modification > methylation
